# Phosphatidylinositol signaling system - Leishmania panamensis
KEGG pathway lpan04070
Organism: Leishmania panamensis (Eukaryotes > Protists > Euglenozoa > Kinetoplasts)
Genes are placed on KEGG's reference pathway by orthology. The organism may not use every step.
Only part of this genome's gene assignments is listed here.
Class: Environmental Information Processing > Signal transduction

Reactions:
  1,2-Diacyl-sn-glycerol => Phosphatidate. ATP + 1,2-Diacyl-sn-glycerol <=> ADP + Phosphatidate (R02240, EC 2.7.1.107). Catalysed by diacylglycerol kinase (ATP): LPMP_345200.
  1-Phosphatidyl-D-myo-inositol => 1-Phosphatidyl-1D-myo-inositol 4-phosphate. ATP + 1-Phosphatidyl-D-myo-inositol <=> ADP + 1-Phosphatidyl-1D-myo-inositol 4-phosphate (R03361, EC 2.7.1.67). Catalysed by phosphatidylinositol 4-kinase A: LPMP_291500; phosphatidylinositol 4-kinase B: LPMP_203300.
  1-Phosphatidyl-1D-myo-inositol 4-phosphate => 1-Phosphatidyl-D-myo-inositol 4,5-bisphosphate. ATP + 1-Phosphatidyl-1D-myo-inositol 4-phosphate <=> ADP + 1-Phosphatidyl-D-myo-inositol 4,5-bisphosphate (R03469, EC 2.7.1.68). Catalysed by 1-phosphatidylinositol-4-phosphate 5-kinase: LPMP_202790.
  D-myo-Inositol 1,4,5-trisphosphate => 1D-myo-Inositol 1,4-bisphosphate. D-myo-Inositol 1,4,5-trisphosphate + H2O <=> 1D-myo-Inositol 1,4-bisphosphate + Orthophosphate (R03394, EC 3.1.3.56). Catalysed by inositol polyphosphate 5-phosphatase INPP5A: LPMP_111020.
  1D-myo-Inositol 1,4-bisphosphate => myo-Inositol 4-phosphate. 1D-myo-Inositol 1,3,4-trisphosphate + H2O <=> D-myo-Inositol 3,4-bisphosphate + Orthophosphate (R03427, EC 3.1.3.57). Catalysed by inositol polyphosphate 1-phosphatase: LPMP_312790.
  1D-myo-Inositol 1,3,4,5-tetrakisphosphate => 1D-myo-Inositol 1,3,4-trisphosphate. 1D-myo-Inositol 1,3,4,5-tetrakisphosphate + H2O <=> 1D-myo-Inositol 1,3,4-trisphosphate + Orthophosphate (R03430, EC 3.1.3.56). Catalysed by inositol polyphosphate 5-phosphatase INPP5A: LPMP_111020.
  1D-myo-Inositol 1,3,4-trisphosphate => D-myo-Inositol 3,4-bisphosphate. 1D-myo-Inositol 1,4-bisphosphate + H2O <=> myo-Inositol 4-phosphate + Orthophosphate (R03393, EC 3.1.3.57). Catalysed by inositol polyphosphate 1-phosphatase: LPMP_312790.
  1-Phosphatidyl-D-myo-inositol => 1-Phosphatidyl-1D-myo-inositol 3-phosphate. ATP + 1-Phosphatidyl-D-myo-inositol <=> ADP + 1-Phosphatidyl-1D-myo-inositol 3-phosphate (R03362, EC 2.7.1.137). Catalysed by phosphatidylinositol 3-kinase: LPMP_241990.

Other genes on the map:
  LPMP_210260: calmodulin-like protein [K02183]
  LPMP_343760: calmodulin-like protein [K02183]
